MapMan bin: External stimuli response > toxic compounds
Species: Micromonas commoda
Database: MapMan bin assignment (PLAZA 5.0)
Identifier: 26.7
Parent bin: External stimuli response
Child terms with annotated genes: External stimuli response > toxic compounds > arsenic (1)

External stimuli response > toxic compounds > arsenic (1):
MCO13G368
